Pathway: Lysine degradation - Aliinostoc sp. HNIBRCY26
KEGG pathway alih00310
Organism: Aliinostoc sp. HNIBRCY26 (Prokaryotes > Bacteria > Cyanobacteriota > Aliinostoc)
Projected from a reference pathway through KEGG orthologs, so not all of it need apply to this organism.
Only part of this genome's gene assignments is listed here.
Class: Metabolism > Amino acid metabolism

Reactions:
  (S)-2-Hydroxyglutarate => 2-Oxoglutarate. (S)-2-Hydroxyglutarate + Quinone <=> 2-Oxoglutarate + Hydroquinone (R12217, EC 1.1.5.13). Catalysed by (S)-2-hydroxyglutarate dehydrogenase: lhgO (ACQFX9_14565).
  Enzyme N6-(dihydrolipoyl)lysine => Enzyme N6-(lipoyl)lysine. Enzyme N6-(dihydrolipoyl)lysine + NAD+ <=> Enzyme N6-(lipoyl)lysine + NADH + H+ (R07618, EC 1.8.1.4). Catalysed by dihydrolipoyl dehydrogenase: lpdA (ACQFX9_12925).
